Organism: Streptococcus anginosus subsp. whileyi CCUG 39159. Proteins placed by automatic annotation (unreviewed entries).

Sub-pathway: L-isoleucine from 2-oxobutanoate
Step 4 of 4: branched-chain-amino-acid transaminase (EC 2.6.1.42). Genes: ilvE (HMPREF1043_1049, I0SCK9)
  L-isoleucine + 2-oxoglutarate = (S)-3-methyl-2-oxopentanoate + L-glutamate [RHEA:24801]
  L-leucine + 2-oxoglutarate = 4-methyl-2-oxopentanoate + L-glutamate [RHEA:18321]
  L-valine + 2-oxoglutarate = 3-methyl-2-oxobutanoate + L-glutamate [RHEA:24813]

Pathway: L-isoleucine biosynthesis (amino-acid biosynthesis) in Streptococcus anginosus subsp. whileyi CCUG 39159.
